Triacylglycerol biosynthesis in Haematococcus lacustris

Class: Glycerolipid metabolism. Proteins placed by automatic annotation (unreviewed entries).

Other members. Genes: HaLaN_12192 (A0A699Z033), A0A872ZLT6
